Pathway: Nitrogen metabolism - Bos javanicus (banteng)
KEGG pathway bjv00910
Organism: Bos javanicus (banteng) (Eukaryotes > Animals > Mammals > Artiodactyla)
Genes are placed on KEGG's reference pathway by orthology. The organism may not use every step.
Only part of this genome's gene assignments is listed here.
Class: Metabolism > Energy metabolism

[Reactions]
- Ammonia => L-Glutamine. ATP + L-Glutamate + Ammonia <=> ADP + Orthophosphate + L-Glutamine (R00253, EC 6.3.1.2). Catalysed by glutamine synthetase: GLUL (133228068).
- L-Glutamate <=> Ammonia. L-Glutamate + NAD+ + H2O <=> 2-Oxoglutarate + Ammonia + NADH + H+ (R00243, EC 1.4.1.3). Catalysed by glutamate dehydrogenase (NAD(P)+): GLUD1 (133240548).
- L-Glutamate <=> Ammonia. L-Glutamate + NADP+ + H2O <=> 2-Oxoglutarate + Ammonia + NADPH + H+ (R00248, EC 1.4.1.3). Catalysed by glutamate dehydrogenase (NAD(P)+): GLUD1.
- CO2 => HCO3-. HCO3- + H+ <=> CO2 + H2O (R10092, EC 4.2.1.1). Catalysed by carbonic anhydrase: CA7 (133230272); carbonic anhydrase 4: CA4 (133231739).
